UDP-alpha-D-glucuronate biosynthesis in Salegentibacter holothuriorum

Class: Nucleotide-sugar biosynthesis. Proteins placed by automatic annotation (unreviewed entries).

Sub-pathway: UDP-alpha-D-glucuronate from UDP-alpha-D-glucose
Step 1 of 1: UDP-glucose 6-dehydrogenase (EC 1.1.1.22). Genes: SAMN05660776_0780 (A0A1T5AQ65)
  UDP-alpha-D-glucose + 2 NAD(+) + H2O = UDP-alpha-D-glucuronate + 2 NADH + 3 H(+) [RHEA:23596]
